# Vesicle trafficking > post-Golgi trafficking > target membrane fusion > membrane fusion complexes > Qc-type SNARE components

Organism: Capsicum annuum
Source: MapMan bin assignment (PLAZA 5.0)

Vesicle trafficking > post-Golgi trafficking > target membrane fusion > membrane fusion complexes > Qc-type SNARE components > SYP5-group component (3):
- CAN.G128.98
- CAN.G337.49
- CAN.G654.4

Vesicle trafficking > post-Golgi trafficking > target membrane fusion > membrane fusion complexes > Qc-type SNARE components > SYP6-group component (1):
- CAN.G1139.15

Vesicle trafficking > post-Golgi trafficking > target membrane fusion > membrane fusion complexes > Qc-type SNARE components > SYP7-group component (3):
- CAN.G1435.4
- CAN.G1778.5
- CAN.G631.10

Vesicle trafficking > post-Golgi trafficking > target membrane fusion > membrane fusion complexes > Qc-type SNARE components > Bs14-group component (2):
- CAN.G461.7
- CAN.G793.3

Vesicle trafficking > post-Golgi trafficking > target membrane fusion > membrane fusion complexes > Qc-type SNARE components > SFT12-group component (2):
CAN.G1538.2, CAN.G460.5

Identifier: 22.3.5.1.4
Parent bin: Vesicle trafficking > post-Golgi trafficking > target membrane fusion > membrane fusion complexes
Child terms with annotated genes: Vesicle trafficking > post-Golgi trafficking > target membrane fusion > membrane fusion complexes > Qc-type SNARE components > SYP5-group component (3); Vesicle trafficking > post-Golgi trafficking > target membrane fusion > membrane fusion complexes > Qc-type SNARE components > SYP6-group component (1); Vesicle trafficking > post-Golgi trafficking > target membrane fusion > membrane fusion complexes > Qc-type SNARE components > SYP7-group component (3); Vesicle trafficking > post-Golgi trafficking > target membrane fusion > membrane fusion complexes > Qc-type SNARE components > Bs14-group component (2); Vesicle trafficking > post-Golgi trafficking > target membrane fusion > membrane fusion complexes > Qc-type SNARE components > SFT12-group component (2)
